Carbohydrate-active enzymes of one genome, by CAZy family (locus or protein name [GenBank protein]).
Glycoside Hydrolases (GH) in 44 proteins; GlycosylTransferases (GT) in 36 proteins; Polysaccharide Lyases (PL) in 2 proteins; Carbohydrate Esterases (CE) in 6 proteins; Carbohydrate-Binding Modules (CBM) in 12 proteins

GH3 (1): RSP824_11450 [AYA47048.1]
GH5 (2): endoglucanase, partial (EgL) (fragment) [AVX33661.1]; RSP824_18400 [AYA48453.1]
GH6+CBM2 (1): RSP824_20290 [AYA48773.1]
GH13 (2): RSP824_18795 (TreS) [AYA48515.1]; RSP824_18770 (TreY) [AYA48510.1]
GH15 (1): RSP824_09390 [AYA46690.1]
GH18+CBM5 (1): RSP824_18970 [AYA48545.1]
GH23 (5): RSP824_03180 [AYA45560.1]; RSP824_13575 [AYA47415.1]; RSP824_16785 [AYA48244.1]; RSP824_11915 [AYA47137.1]; RSP824_05620 [AYA46004.1]
GH23+CBM50 (1): RSP824_07710 [AYA46385.1]
GH24 (3): RSP824_01135 [AYA45211.1]; RSP824_12360 [AYA47217.1]; RSP824_12675 [AYA48185.1]
GH28 (2): RSP824_21660 [AYA49008.1]; RSP824_08750 [AYA46572.1]
GH31 (1): RSP824_11355 [AYA47034.1]
GH32 (1): RSP824_23930 [AYA49406.1]
GH37 (1): RSP824_18980 [AYA48547.1]
GH73 (1): RSP824_19340 [AYA48611.1]
GH77 (1): RSP824_18775 (MalQ) [AYA48511.1]
GH102 (1): RSP824_02850 [AYA45502.1]
GH103 (2): RSP824_12135 (MltB) [AYA47178.1]; RSP824_23715 [AYA49367.1]
GH104 (1): RSP824_08460 [AYA46518.1]
GH135 (1): RSP824_17975 [AYA48379.1]
GH166+CE21 (2): RSP824_05700 [AYA46016.1]; RSP824_01470 [AYA45266.1]
GH186 (2): RSP824_18905 [AYA48535.1]; RSP824_02690 (MdoG) [AYA45472.1]
GH191 (1): RSP824_05855 [AYA46047.1]
GHnc (4): RSP824_02745 [AYA45483.1]; RSP824_21700 [AYA49016.1]; RSP824_23855 [AYA49394.1]; RSP824_08890 [AYA46597.1]
GHnc+GH13 (1): RSP824_18800 [AYA48516.1]
GT1 (1): RSP824_03750 [AYA45668.1]
GT2 (11): RSP824_02685 [AYA45471.1]; RSP824_15005 [AYA47669.1]; RSP824_13710 [AYA47436.1]; RSP824_06055 [AYA46086.1]; RSP824_06060 [AYA46087.1]; RSP824_13720 [AYA47437.1]; RSP824_19530 [AYA48645.1]; RSP824_19040 (PgaC) [AYA48558.1]; RSP824_19420 [AYA49627.1]; RSP824_10085 [AYA46812.1]; RSP824_06065 [AYA46088.1]
GT4 (5): RSP824_22555 [AYA49158.1]; RSP824_05725 [AYA46021.1]; RSP824_06670 [AYA48130.1]; RSP824_22575 [AYA49162.1]; RSP824_20575 [AYA49646.1]
GT5 (1): RSP824_18805 [AYA48517.1]
GT9 (3): RSP824_20570 (WaaC) [AYA48821.1]; RSP824_13690 (WaaC) [AYA47432.1]; RSP824_14325 (WaaF) [AYA47544.1]
GT19 (1): RSP824_09600 [AYA46723.1]
GT20 (2): RSP824_21145 (OtsA) [AYA48914.1]; RSP824_23005 (OtsA) [AYA49243.1]
GT28 (1): RSP824_03030 (MurG) [AYA45533.1]
GT30 (1): RSP824_13685 [AYA47431.1]
GT32 (1): RSP824_19535 [AYA48646.1]
GT51 (2): RSP824_02325 [AYA45408.1]; RSP824_03380 (MtgA) [AYA45599.1]
GT83 (2): RSP824_10070 [AYA46809.1]; RSP824_23490 [AYA49692.1]
GT104 (1): RSP824_11440 [AYA47047.1]
GT119 (2): RSP824_03025 (FtsW) [AYA45532.1]; RSP824_16915 [AYA48006.1]
GT121 (1): RSP824_06050 [AYA46085.1]
GT122 (1): RSP824_13715 [AYA48204.1]
PL3 (1): RSP824_03385 [AYA45600.1]
PLnc (1): RSP824_22560 [AYA49159.1]
CE4 (1): RSP824_06480 [AYA46161.1]
CE4+GH153 (1): RSP824_19035 (PgaB) [AYA48557.1]
CE8 (1): RSP824_18315 [AYA48439.1]
CE11 (1): RSP824_03065 [AYA45540.1]
CBM32 (1): RSP824_18990 [AYA48548.1]
CBM48+GH13 (3): RSP824_18785 (GlgX) [AYA48513.1]; RSP824_18790 [AYA48514.1]; RSP824_18780 (TreZ) [AYA48512.1]
CBM50 (4): RSP824_10675 [AYA46919.1]; RSP824_06340 [AYA46138.1]; RSP824_11400 [AYA47042.1]; RSP824_16885 [AYA48000.1]
CBM63 (1): RSP824_13040 [AYA47319.1]

Name of this entry: Ralstonia solanacearum P824.